A KEGG organism pathway
Organism: Trametes versicolor (Eukaryotes > Fungi > Basidiomycetes > Agaricomycetes)
Projected from a reference pathway through KEGG orthologs, so not all of it need apply to this organism.
Only part of this genome's gene assignments is listed here.

Reactions:
- OPC8-CoA => trans-2-Enoyl-OPC8-CoA. OPC8-CoA + FAD <=> trans-2-Enoyl-OPC8-CoA + FADH2 (R07888, EC 1.3.3.6). Catalysed by acyl-CoA oxidase: TRAVEDRAFT_133733, TRAVEDRAFT_170256, TRAVEDRAFT_23749, TRAVEDRAFT_26215, TRAVEDRAFT_55970.
- 3-Oxo-OPC8-CoA => OPC6-CoA. OPC6-CoA + Acetyl-CoA <=> CoA + 3-Oxo-OPC8-CoA (R07891, EC 2.3.1.16). Catalysed by acetyl-CoA acyltransferase 1: TRAVEDRAFT_158338, TRAVEDRAFT_159255, TRAVEDRAFT_58924.
- OPC6-CoA => trans-2-Enoyl-OPC6-CoA. OPC6-CoA + FAD <=> trans-2-Enoyl-OPC6-CoA + FADH2 (R07892, EC 1.3.3.6). Catalysed by acyl-CoA oxidase: TRAVEDRAFT_133733, TRAVEDRAFT_170256, TRAVEDRAFT_23749, TRAVEDRAFT_26215, TRAVEDRAFT_55970.
- 3-Oxo-OPC6-CoA => OPC4-CoA. OPC4-CoA + Acetyl-CoA <=> CoA + 3-Oxo-OPC6-CoA (R07895, EC 2.3.1.16). Catalysed by acetyl-CoA acyltransferase 1: TRAVEDRAFT_158338, TRAVEDRAFT_159255, TRAVEDRAFT_58924.
- OPC4-CoA => trans-2-Enoyl-OPC4-CoA. OPC4-CoA + FAD <=> trans-2-Enoyl-OPC4-CoA + FADH2 (R07896, EC 1.3.3.6). Catalysed by acyl-CoA oxidase: TRAVEDRAFT_133733, TRAVEDRAFT_170256, TRAVEDRAFT_23749, TRAVEDRAFT_26215, TRAVEDRAFT_55970.
- 3-Oxo-OPC4-CoA => (+)-7-Isojasmonic acid CoA. (+)-7-Isojasmonic acid CoA + Acetyl-CoA <=> CoA + 3-Oxo-OPC4-CoA (R07899, EC 2.3.1.16). Catalysed by acetyl-CoA acyltransferase 1: TRAVEDRAFT_158338, TRAVEDRAFT_159255, TRAVEDRAFT_58924.

Name of this pathway: alpha-Linolenic acid metabolism - Trametes versicolor
KEGG pathway tvs00592
Class: Metabolism > Lipid metabolism
